One subsystem of 1848904.3 (emmamglass/ProbioticsAndWomensHealth), a genome-scale metabolic model of Capnocytophaga stomatis: 5 reactions and 7 genes.
The model file names no subsystems; reactions are grouped by the subsystem or pathway that their identifiers have in BiGG, VMH, KEGG or MetaCyc, so a group may be only a fragment of its pathway.
Identifiers like pswu:SY83_20815 are KEGG genes, often of other species, which seem to stand in for this genome's matching genes.

reaction | equation | compartment | EC | gene rule | PMID
Phosphatidylglycerol:Membrane-Derived-Oligosaccharide-D-Glucose Glycerophosphotransferase | Phosphatidylglycerol + Diglucosyl-diacylglycerol <=> Glycerophosphoglycoglycerolipid + 1,2-Diacyl-sn-glycerol | cytosol | 2.7.8.20 | pswu:SY83_20815 or fgl:EM308_09580 or fbc:FB2170_11251 or bsed:DN745_03550 | -
UDPglucose:1,2-diacylglycerol 3-D-glucosyltransferase | UDP-glucose + 1,2-Diacyl-sn-glycerol <=> Glcbeta1->3acyl2Gro + UDP | cytosol | 2.4.1.157, 2.4.1.336 | mpz:Marpi_0366 | -
Diacylglycerol Acylhydrolase | H2O + 1,2-Diacyl-sn-glycerol <=> Glyceride + Carboxylic acid + H+ | cytosol | 3.1.1.3, 3.1.1.79 | cbat:M666_01500 | -
ATP:1,2-diacylglycerol 3-phosphotransferase | ATP + 1,2-Diacyl-sn-glycerol <=> 1,2-diacyl-sn-glycerol 3-phosphate + ADP + H+ | cytosol | 2.7.1.107 | csto:CGC58_10770 | -
Triacylglycerol acylhydrolase | Triglyceride + H2O <=> 1,2-Diacyl-sn-glycerol + H+ + Fatty acid | cytosol | 3.1.1.3 | cbat:M666_01500 | -

Genes: pswu:SY83_20815, fgl:EM308_09580, fbc:FB2170_11251, bsed:DN745_03550, mpz:Marpi_0366, cbat:M666_01500, csto:CGC58_10770

Subsystem: Glycerolipid metabolism